MapMan bin: Vesicle trafficking > exocytic trafficking
Species: Zea mays
Database: MapMan bin assignment (MapMan store resource 537)
Identifier: 22.4
Parent bin: Vesicle trafficking
Child terms with annotated genes: Vesicle trafficking > exocytic trafficking > Exocyst complex (47); Vesicle trafficking > exocytic trafficking > exocytosis regulation (16); Vesicle trafficking > exocytic trafficking > secretory vesicle trafficking (8); Vesicle trafficking > exocytic trafficking > cross-kingdom extracellular vesicle trafficking (7)

Vesicle trafficking > exocytic trafficking > Exocyst complex (47):
LOC100281659, Zm00001d042327, LOC100304423, LOC100304442, LOC103636348, LOC100279763, LOC100191392, LOC100192999, LOC100304328, LOC100381723, LOC103632095, LOC100281424, Zm00001d031867, LOC100191486, LOC100191404, LOC103652873, Zm00001d052245, LOC103647462, LOC100274743, LOC100281479, LOC103654640, LOC100285371, LOC103632814, LOC103641640, LOC118476096,
LOC100383608, LOC103650663, Zm00001d043124, LOC103654917, LOC100382298, Zm00001d053086, LOC100194150, LOC100383257, LOC103639043, LOC100285072, LOC103642911, Zm00001d018580, LOC103628856, LOC103640811, LOC100279764, LOC100279383, LOC100382098, LOC100501891, LOC103650348, LOC100502100, Zm00001d050972, LOC103640783

Vesicle trafficking > exocytic trafficking > exocytosis regulation (16):
LOC103652949, Zm00001d017005, LOC100285595, LOC100284090, LOC100283828, LOC100192766, LOC100303986, LOC103653055, LOC100284626, LOC103629565, LOC100273771, LOC100285854, LOC100282807, LOC103635827, LOC103626076, Zm00001d032227

Vesicle trafficking > exocytic trafficking > secretory vesicle trafficking (8):
- LOC100193527 (uncharacterized LOC100193527)
- LOC100193911 (Golgi apparatus membrane protein-like protein ECHIDNA)
- LOC100273791 (uncharacterized LOC100273791)
- LOC100281275 (yip1 domain family member 6)
- LOC100284081 (uncharacterized LOC100284081)
- LOC100381872 (uncharacterized LOC100381872)
- LOC100383777 (uncharacterized LOC100383777)
- LOC103653218 (uncharacterized LOC103653218)

Vesicle trafficking > exocytic trafficking > cross-kingdom extracellular vesicle trafficking (7):
- LOC100191727 (putative DEAD-box ATP-dependent RNA helicase family protein)
- LOC100501699 (uncharacterized LOC100501699)
- LOC100381785 (uncharacterized LOC100381785)
- LOC103643257 (tetraspanin-8)
- LOC100279527 (putative DEAD-box ATP-dependent RNA helicase family protein)
- LOC100285287 (senescence-associated protein DH)
- LOC542202 (senescence-associated protein DH)
